One subsystem of Roseitalea-porphyridii (paromita98/RECONSTRUCTION-OF-GENOME-SCALE-METABOLIC-MODEL), a genome-scale metabolic model of Roseitalea porphyridii: 10 reactions and 4 genes.

1. L-Glutamate:NAD+ oxidoreductase (deaminating), EC 1.4.1.3
   H2O + NAD + L-Glutamate ⇌ H+ + NH3 + NADH + 2-Oxoglutarate  (cytosol)
   Genes: NZ_CP036532_1_810113_811417

2. (S)-alpha-hydroxyglutarate dehydrogenase, EC 1.1.1.399
   NAD + (S)-2-Hydroxyglutarate ⇌ H+ + NADH + 2-Oxoglutarate  (cytosol)
   Genes: NZ_CP036532_1_2932592_2931030

3. rxn11732, EC 1.1.1.399
   NAD + 2-Hydroxyglutarate ⇌ H+ + NADH + 2-Oxoglutarate  (cytosol)
   Genes: NZ_CP036532_1_2932592_2931030

4. KETOGLUTREDUCT-RXN, EC 1.1.1.399
   NAD + (R)-2-Hydroxyglutarate ⇌ H+ + NADH + 2-Oxoglutarate  (cytosol)
   Genes: NZ_CP036532_1_2932592_2931030

5. Butyryl-CoA dehydrogenase (Etf complex), EC 1.3.1.109
   2 NADH + Crotonyl-CoA + 2 Oxidizedferredoxin → 2 NAD + Butyryl-CoA + 2 Reducedferredoxin  (cytosol)
   Genes: NZ_CP036532_1_2099813_2098671 or NZ_CP036532_1_902110_903243

6. Butanoyl-CoA:acetate CoA-transferase, EC 2.8.3.8
   Acetate + Butyryl-CoA ⇌ Acetyl-CoA + Butyrate  (cytosol)

7. Acetoacetyl-CoA:acetate CoA-transferase, EC 2.8.3.8
   Acetate + Acetoacetyl-CoA ⇌ Acetyl-CoA + Acetoacetate  (cytosol)

8. 3-hydroxy-5-oxohexanoyl-CoA:acetate CoA-transferase, EC 2.8.3.8
   H+ + Acetyl-CoA + 3-Hydroxy-5-oxohexanoate ⇌ Acetate + 3-Hydroxy-5-oxohexanoyl-CoA  (cytosol)

9. Acyl-CoA:acetate CoA-transferase, EC 2.8.3.8
   Acetate + Acyl-CoA → H+ + Acetyl-CoA + Alkanate  (cytosol)

10. Acetyl-CoA:hexanoate-CoA transferase, EC 2.8.3.8
   Acetyl-CoA + Hexanoate ⇌ Acetate + Hexanoyl-CoA  (cytosol)

Subsystem: L-glutamate degradation XI (reductive Stickland reaction)